Organism: Saliterribacillus persicus. Proteins placed by automatic annotation (unreviewed entries).

Other members. Genes: DFR57_10568 (A0A368XVG7)

Pathway: nitrate reduction (assimilation) (nitrogen metabolism) in Saliterribacillus persicus.
